Lysine biosynthesis in Actinoplanes regularis DSM 43151
Subsystem of EMBL GEMs Actinoplanes regularis DSM 43151, a genome-scale metabolic model of Actinoplanes regularis DSM 43151. It holds 4 reactions and 3 genes.
The model file names no subsystems; reactions are grouped by the subsystem or pathway that their identifiers have in BiGG, VMH, KEGG or MetaCyc, so a group may be only a fragment of its pathway.

1. Dihydrodipicolinate reductase (NADH) reversible (DHDPRx_r), EC 1.3.1.26
   2,3-Dihydrodipicolinate + H+ + NADH ⇌ NAD+ + 2,3,4,5-Tetrahydrodipicolinate  (cytosol)
   Genes: WP_089298113.1

2. L-2,3,4,5-tetrahydrodipicolinate N2-acetyltransferase (THPAT), EC 2.3.1.89
   Acetyl-CoA + H2O + 2,3,4,5-Tetrahydrodipicolinate → CoA + N-Acetyl-L-2-amino-6-oxopimelate  (cytosol)
   Genes: WP_089291634.1

3. E N-acetyl-L,L-diaminopimelate aminotransferase (ADAPAT), EC 2.6.1.-
   L-Glutamate + N-Acetyl-L-2-amino-6-oxopimelate ⇌ 2-Oxoglutarate + N6-Acetyl-LL-2,6-diaminoheptanedioate  (cytosol)
   Genes: WP_089294663.1

4. N-acetyl-L,L-diaminopimelate deacetylase (DAPDA), EC 3.5.1.47
   H2O + N6-Acetyl-LL-2,6-diaminoheptanedioate ⇌ LL-2,6-Diaminoheptanedioate + Acetate  (cytosol)